Coenzyme A biosynthesis in Caloramator fervidus

Class: Cofactor biosynthesis. Proteins placed by automatic annotation (unreviewed entries).

Sub-pathway: CoA from (R)-pantothenate
Step 1 of 5: pantothenate kinase (EC 2.7.1.33). Genes: coaX (SAMN05660865_01806, A0A1H5XLN4)
  (R)-pantothenate + ATP = (R)-4'-phosphopantothenate + ADP + H(+) [RHEA:16373]
Step 3 of 5: phosphopantothenoylcysteine decarboxylase (EC 4.1.1.36); phosphopantothenate--cysteine ligase (CTP) (EC 6.3.2.5). Genes: coaBC (SAMN05660865_00744, A0A1H5TYR5)
  N-[(R)-4-phosphopantothenoyl]-L-cysteine + H(+) = (R)-4'-phosphopantetheine + CO2 [RHEA:16793]
  (R)-4'-phosphopantothenate + L-cysteine + CTP = N-[(R)-4-phosphopantothenoyl]-L-cysteine + CMP + diphosphate + H(+) [RHEA:19397]
Step 4 of 5: pantetheine-phosphate adenylyltransferase (EC 2.7.7.3). Genes: coaD (SAMN05660865_00724, A0A1H5TX21)
  (R)-4'-phosphopantetheine + ATP + H(+) = 3'-dephospho-CoA + diphosphate [RHEA:19801]
Step 5 of 5: dephospho-CoA kinase (EC 2.7.1.24). Genes: coaE (SAMN05660865_01289, A0A1H5VS40)
  3'-dephospho-CoA + ATP = ADP + CoA + H(+) [RHEA:18245]
